EMBL GEMs Corynebacterium stationis 622 DSM 20302: Transport, Outer Membrane Porin
Organism: Corynebacterium stationis 622 DSM 20302
41 reactions and 1 gene.
The model file names no subsystems; reactions are grouped by the subsystem or pathway that their identifiers have in BiGG, VMH, KEGG or MetaCyc, so a group may be only a fragment of its pathway.

- 3 Hydroxyphenylacetic acid [extracellular space] ⇌ 3 Hydroxyphenylacetic acid [periplasm]. 3 hydroxyphenylacetic acid transport via diffusion extracellular to periplasm, encoded by CSTAT_RS03400.
- L-alanine-D-glutamate-meso-2,6-diaminoheptanedioate-D-alanine [extracellular space] ⇌ L-alanine-D-glutamate-meso-2,6-diaminoheptanedioate-D-alanine [periplasm]. LalaDgluMdapDala (pentapeptide) transport via diffusion (extracellular to periplasm), no gene assigned.
- 5-Dehydro-D-gluconate [extracellular space] ⇌ 5-Dehydro-D-gluconate [periplasm]. 5-Dehydro-D-gluconate transport via diffusion (extracellular to periplasm), no gene assigned.
- 4-Aminobutanoate [extracellular space] ⇌ 4-Aminobutanoate [periplasm]. 4-aminobutyrate transport via diffusion (extracellular to periplasm), no gene assigned.
- Adenine [extracellular space] ⇌ Adenine [periplasm]. Adenine transport via diffusion (extracellular to periplasm), no gene assigned.
- 2-Oxoglutarate [extracellular space] ⇌ 2-Oxoglutarate [periplasm]. Alpha-ketoglutarate transport via diffusion (extracellular to periplasm), no gene assigned.
- D-Alanyl-D-alanine [extracellular space] ⇌ D-Alanyl-D-alanine [periplasm]. D-alanyl-D-alanine (DalaDala) transport via diffusion (extracellular to periplasm), no gene assigned.
- L-Alanine [extracellular space] ⇌ L-Alanine [periplasm]. L-alanine transport via diffusion (extracellular to periplasm), no gene assigned.
- N-Acetyl-D-glucosamine(anhydrous)N-Acetylmuramic acid [extracellular space] ⇌ N-Acetyl-D-glucosamine(anhydrous)N-Acetylmuramic acid [periplasm]. GlcNAc-anhMurNAc transport via diffusion (extracellular to periplasm), no gene assigned.
- L-Arabinose [extracellular space] ⇌ L-Arabinose [periplasm]. L-arabinose transport via diffusion (extracellular to periplasm), no gene assigned.
- Arsenite [extracellular space] ⇌ Arsenite [periplasm]. Arsenite transport via diffusion (extracellular to periplasm), no gene assigned.
- Beta-Alanine [extracellular space] ⇌ Beta-Alanine [periplasm]. Beta-alanine transport via diffusion (extracellular to periplasm), no gene assigned.
- Cadmium [extracellular space] ⇌ Cadmium [periplasm]. Cadmium (Cd+2) transport via diffusion (extracellular to periplasm), no gene assigned.
- Cys-Gly [extracellular space] ⇌ Cys-Gly [periplasm]. L-Cysteinylglycine transport via diffusion (extracellular to periplasm), no gene assigned.
- Choline [extracellular space] ⇌ Choline [periplasm]. Choline transport via diffusion (extracellular to periplasm), no gene assigned.
- Citrate [extracellular space] ⇌ Citrate [periplasm]. Citrate transport via diffusion (extracellular to periplasm), no gene assigned.
- L-Carnitine [extracellular space] ⇌ L-Carnitine [periplasm]. L-carnitine transport via diffusion (extracellular to periplasm), no gene assigned.
- D Arabinose [extracellular space] ⇌ D Arabinose [periplasm]. D-arabinose transport via diffusion (extracellular to periplasm), encoded by CSTAT_RS03400.
- D-Lactate [extracellular space] ⇌ D-Lactate [periplasm]. D-lactate transport via diffusion (extracellular to periplasm), no gene assigned.
- D-Serine [extracellular space] ⇌ D-Serine [periplasm]. D-serine transport via diffusion (extracellular to periplasm), no gene assigned.
- L-Fucose [extracellular space] ⇌ L-Fucose [periplasm]. L-fucose transport via diffusion (extracellular to periplasm), no gene assigned.
- Glycine betaine [extracellular space] ⇌ Glycine betaine [periplasm]. Glycine betaine transport via diffusion (extracellular to periplasm), no gene assigned.
- Glycine [extracellular space] ⇌ Glycine [periplasm]. Glycine transport via diffusion (extracellular to periplasm), no gene assigned.
- H2O [extracellular space] ⇌ H2O [periplasm]. H2O transport via diffusion (extracellular to periplasm), spontaneous (no gene).
- Hg2+ [extracellular space] ⇌ Hg2+ [periplasm]. Mercury (Hg+2) transport via diffusion (extracellular to periplasm), no gene assigned.
- Hexanoate (n-C6:0) [extracellular space] ⇌ Hexanoate (n-C6:0) [periplasm]. Hexanoate transport via diffusion (extracellular to periplasm), no gene assigned.
- L-Idonate [extracellular space] ⇌ L-Idonate [periplasm]. L-idonate transport via diffusion (extracellular to periplasm), no gene assigned.
- L-Lactate [extracellular space] ⇌ L-Lactate [periplasm]. L-lactate transport via diffusion (extracellular to periplasm), no gene assigned.
- Magnesium [extracellular space] ⇌ Magnesium [periplasm]. Magnesium (Mg+2) transport via diffusion (extracellular to periplasm), no gene assigned.
- Ammonium [extracellular space] ⇌ Ammonium [periplasm]. Ammonia transport via diffusion (extracellular to periplasm), spontaneous (no gene).
- Nickel [extracellular space] ⇌ Nickel [periplasm]. Nickel transport via diffusion (extracellular to periplasm), no gene assigned.
- Nitrate [extracellular space] ⇌ Nitrate [periplasm]. Nitrate transport via diffusion (extracellular to periplasm), no gene assigned.
- Propionate (n-C3:0) [extracellular space] ⇌ Propionate (n-C3:0) [periplasm]. Propionate transport via diffusion, no gene assigned.
- L-Prolinylglycine [extracellular space] ⇌ L-Prolinylglycine [periplasm]. L-Prolinylglycine transport via diffusion (extracellular to periplasm), no gene assigned.
- Putrescine [extracellular space] ⇌ Putrescine [periplasm]. Putrescine transport via diffusion (extracellular to periplasm), no gene assigned.
- Raffinose [extracellular space] ⇌ Raffinose [periplasm]. Raffinose transport transport via diffusion extracellular to periplasm, encoded by CSTAT_RS03400.
- D-Ribose [extracellular space] ⇌ D-Ribose [periplasm]. Ribose transport via diffusion (extracellular to periplasm), no gene assigned.
- Shikimate [extracellular space] ⇌ Shikimate [periplasm]. Shikimate transport via diffusion (extracellular to periplasm), no gene assigned.
- Succinate [extracellular space] ⇌ Succinate [periplasm]. Succinate transport via diffusion (extracellular to periplasm), no gene assigned.
- UMP [extracellular space] ⇌ UMP [periplasm]. UMP transport via diffusion (extracellular to periplasm), no gene assigned.
- Uracil [extracellular space] ⇌ Uracil [periplasm]. Uracil transport via diffusion (extracellular to periplasm), no gene assigned.